Organism: Homo sapiens
Evidence: text mining, prediction, high-throughput screens or automatic expansion of pathway diagrams; not curated as such by hand

Text-mined or predicted regulation:
1. EGF (Pro-epidermal growth factor) acts on [this gene product] [BEL-Large-Corpus; PMID 17081983]
2. Transcription factors without a cited paper, each regulates transcription of [this gene product]: FOS, MAX, NFYA, NFYB, PBX3, SP1, SP2, USF1, USF2 [ENCODE-proximal]
3. Phosphorylation at Ser454 by EGF [BEL-Large-Corpus; PMID 17081983]

Target: HDGFL2
Identifier: Q7Z4V5
Protein name: Hepatoma-derived growth factor-related protein 2